Tetrahydrofolate interconversion in Streptomyces diacarni

Class: One-carbon metabolism. Proteins placed by automatic annotation (unreviewed entries).

Member: glycine hydroxymethyltransferase (EC 2.1.2.1). Genes: glyA (DTL70_24035, A0A367EQC5)
  (6R)-5,10-methylene-5,6,7,8-tetrahydrofolate + glycine + H2O = (6S)-5,6,7,8-tetrahydrofolate + L-serine [RHEA:15481]
Member: methylenetetrahydrofolate reductase (NADH) (EC 1.5.1.54); methylenetetrahydrofolate reductase [NAD(P)H] (EC 1.5.1.20). Genes: metF (DTL70_16755, A0A367EWZ8)
  (6S)-5-methyl-5,6,7,8-tetrahydrofolate + NAD(+) = (6R)-5,10-methylene-5,6,7,8-tetrahydrofolate + NADH + H(+) [RHEA:19821]
Member: methylenetetrahydrofolate dehydrogenase (NADP(+)) (EC 1.5.1.5); methenyltetrahydrofolate cyclohydrolase (EC 3.5.4.9). Genes: folD (DTL70_20250, A0A367ERP2)
  (6R)-5,10-methylene-5,6,7,8-tetrahydrofolate + NADP(+) = (6R)-5,10-methenyltetrahydrofolate + NADPH [RHEA:22812]
  (6R)-5,10-methenyltetrahydrofolate + H2O = (6R)-10-formyltetrahydrofolate + H(+) [RHEA:23700]
